Organism: Zhengella mangrovi. Proteins placed by automatic annotation (unreviewed entries).

Sub-pathway: 3-deoxy-D-manno-octulosonate from D-ribulose 5-phosphate
Step 2 of 3: 3-deoxy-8-phosphooctulonate synthase (EC 2.5.1.55). Genes: kdsA (CSC94_04135, A0A2G1QQN4)
  D-arabinose 5-phosphate + phosphoenolpyruvate + H2O = 3-deoxy-alpha-D-manno-2-octulosonate-8-phosphate + phosphate [RHEA:14053]

Pathway: 3-deoxy-D-manno-octulosonate biosynthesis (carbohydrate biosynthesis) in Zhengella mangrovi.
